Organism: Gephyromycinifex aptenodytis NJES-13, genome GCF_012277275.1 (Actinomycetota); 11 of 14 orthologous groups of one pathway present.

- GlnS, Glutamyl-tRNA synthetase (COG0008; EC 6.1.1.17): G9V96_RS11045 (WP_168583071.1, 565 aa), G9V96_RS13780 (WP_168583551.1, 514 aa)
- HemA, Glutamyl-tRNA reductase (COG0373; EC 1.2.1.70): G9V96_RS12265 (WP_168583279.1, 460 aa)
- HemL, Glutamate-1-semialdehyde aminotransferase (COG0001; EC 5.4.3.8): G9V96_RS06090 (WP_168582241.1, 440 aa), G9V96_RS12290 (WP_168583283.1, 445 aa)
- HemB, Delta-aminolevulinic acid dehydratase (porphobilinogen synthase) (COG0113; EC 4.2.1.24): G9V96_RS12280 (WP_168583281.1, 334 aa)
- HemC, Porphobilinogen deaminase (COG0181; EC 2.5.1.61): G9V96_RS12270 (WP_168583280.1, 334 aa)
- HemD, Uroporphyrinogen-III synthase (COG1587; EC 4.2.1.75): G9V96_RS12275 (WP_226913307.1, 548 aa)
- HemE, Uroporphyrinogen-III decarboxylase (COG0407; EC 4.1.1.37): G9V96_RS01095 (WP_168581381.1, 348 aa)
- HemN, Coproporphyrinogen III oxidase, SAM-dependent (COG0635; EC 1.3.98.3): G9V96_RS02905 (WP_168581697.1, 422 aa)
- HemY, Protoporphyrinogen IX oxidase (COG1232; EC 1.3.3.4): G9V96_RS12520 (WP_168583324.1, 479 aa)
- HemH, Protoheme ferro-lyase (ferrochelatase) (COG0276; EC 4.99.1.1): G9V96_RS00985 (WP_168581362.1, 378 aa)
- CysG2, Siroheme synthase (precorrin-2 oxidase/ferrochelatase domain) (COG1648; EC 1.3.1.76): G9V96_RS00565 (WP_168581292.1, 362 aa)
Not found in this genome: HemF (COG0408), FldA (COG0716), HemJ (COG1981)

Pathway or system: Heme biosynthesis.
